A KEGG organism pathway
Organism: Emys orbicularis (European pond turtle) (Eukaryotes > Animals > Reptiles > Testudines)
The steps and any description are KEGG's general ones. This genome's genes are matched to them by orthology.
Only part of this genome's gene assignments is listed here.

[Interactions and regulation (reference wiring, genes placed by orthology)]
* VAMP4 activates the complex of SNAP23 + STX1A/135883365 [STX1B_2_3].
* VAMP4 activates the complex of STX16 + STX6.
* YKT6 activates STX7.
* BET1/BET1L activates the complex of SEC22B + GOSR2 + STX5.
* SEC22B activates the complex of BNIP1 + USE1.

[Genes]
* STX1A (135890990): syntaxin 1A [K04560]
* 135883365: syntaxin-3-like [K08486]
* STX7 (135875943): syntaxin 7 [K08488]
* STX16 (135886805): syntaxin 16 [K08489]
* STX5 (135881389): syntaxin 5 [K08490]
* STX17 (135873618): syntaxin 17 [K08491]
* GOSR1 (135890789): Golgi SNAP receptor complex member 1 [K08495]
* GOSR2 (135894478): Golgi SNAP receptor complex member 2 [K08496]
* BNIP1 (135882595): protein transport protein SEC20 [K08497]
* STX6 (135882684): syntaxin 6 [K08498]
* BET1 (135873460): blocked early in transport 1 [K08504]
* BET1L (135877397): blocked early in transport 1 [K08504]
* USE1 (135894345): unconventional SNARE in the endoplasmic reticulum protein 1 [K08507]
* SNAP23 (135877219): synaptosomal-associated protein 23 [K08508]
* SNAP29 (135890361): synaptosomal-associated protein 29 [K08509]
* VAMP8 (135874050): vesicle-associated membrane protein 8 [K08512]
* VAMP4 (135882633): vesicle-associated membrane protein 4 [K08513]
* VAMP7 (135883399): vesicle-associated membrane protein 7 [K08515]
* YKT6 (135873491): synaptobrevin homolog YKT6 [K08516]
* SEC22B (135883126): vesicle transport protein SEC22 [K08517]

The pathway described above: SNARE interactions in vesicular transport - Emys orbicularis (European pond turtle)
KEGG pathway eob04130
Class: Genetic Information Processing > Folding, sorting and degradation
